Organism: Prasinoderma coloniale
Source: MapMan bin assignment (PLAZA 5.0)

Genes assigned to this bin (2):
- PRCOL_00004840
- PRCOL_00005756

MapMan bin: Photosynthesis > calvin cycle > ribulose-1,5-bisphosphat carboxylase/oxygenase (RuBisCo) activity > RuBisCo assembly > auxiliary co-chaperone (CPN20)
Identifier: 1.2.1.2.2
Parent bin: Photosynthesis > calvin cycle > ribulose-1,5-bisphosphat carboxylase/oxygenase (RuBisCo) activity > RuBisCo assembly
